A KEGG organism pathway
Organism: Serratia liquefaciens (Prokaryotes > Bacteria > Enterobacteria > Serratia)
Projected from a reference pathway through KEGG orthologs, so not all of it need apply to this organism.
Only part of this genome's gene assignments is listed here.

[Genes]
* lacZ (M495_16290): beta-D-galactosidase [K01190; EC 3.2.1.23]
* M495_02015: beta-N-acetylhexosaminidase [K12373; EC 3.2.1.52]
* M495_05545: beta-N-acetylhexosaminidase [K12373; EC 3.2.1.52]

Name of this pathway: Other glycan degradation - Serratia liquefaciens
KEGG pathway slq00511
Class: Metabolism > Glycan biosynthesis and metabolism
